Organism: Homo sapiens

Components:
CLDN7 (Claudin-7, UniProt O95471)
EPCAM (Epithelial cell adhesion molecule, UniProt P16422)
NDUFAF6 (NADH dehydrogenase (ubiquinone) complex I, assembly factor 6, UniProt Q330K2)
PAQR5 (Membrane progestin receptor gamma, UniProt Q9NXK6)

hu.MAP: huMAP3_12833.1
Evidence: machine learning method evidence used in automatic assertion (ECO:0008004)

Complex: Predicted complex CLDN7-EPCAM-NDUFAF6-PAQR5
Complex Portal accession: CPX-19850